Organism: Alteromonas macleodii ATCC 27126, genome GCF_000172635.2 (Gammaproteobacteria); 10 of 10 orthologous groups of one pathway present.

- PyrB, Asparta (COG0540; Hte carbamoyltransferase, catalytic subunit): MASE_RS01590 (WP_014948009.1, 337 aa)
- PyrC, Dihydroorotase (COG0418; EC 3.5.2.3): MASE_RS17605 (WP_014951053.1, 348 aa)
- AllB, Dihydroorotase (COG0044; EC 3.5.2.3): MASE_RS08060 (WP_014949242.1, 437 aa)
- PyrD, Dihydroorotate dehydrogenase (COG0167; EC 1.3.5.2): MASE_RS09645 (WP_014949553.1, 335 aa)
- PyrE, Orotate phosphoribosyltransferase (COG0461; EC 2.4.2.10): MASE_RS19605 (WP_014951431.1, 213 aa)
- PyrF, Orotidine-5'-phosphate decarboxylase (COG0284; EC 4.1.1.23): MASE_RS10085 (WP_014949637.1, 232 aa)
- Adk, Adenylate kinase (COG0563; EC 2.7.4.3): MASE_RS08875 (WP_014949401.1, 164 aa), MASE_RS12140 (WP_014950043.1, 214 aa)
- PyrH, Uridylate kinase (COG0528; EC 2.7.4.22): MASE_RS04405 (WP_014948554.1, 245 aa)
- Ndk, Nucleoside diphosphate kinase (COG0105; EC 2.7.4.6): MASE_RS12830 (WP_012519000.1, 143 aa)
- PyrG, CTP synthase (UTP-ammonia lyase) (COG0504; EC 6.3.4.2): MASE_RS04150 (WP_014948503.1, 543 aa)

Pathway or system: Pyrimidine biosynthesis.
